Mycolic acid biosynthesis - Agromyces protaetiae
KEGG pathway agf00074
Organism: Agromyces protaetiae (Prokaryotes > Bacteria > Actinomycetota > Agromyces)
Genes are placed on KEGG's reference pathway by orthology. The organism may not use every step.
Only part of this genome's gene assignments is listed here.
Class: Metabolism > Lipid metabolism

[Reactions]
- Acetyl-CoA => Malonyl-CoA. ATP + Acetyl-CoA + HCO3- <=> ADP + Orthophosphate + Malonyl-CoA (R00742, EC 6.4.1.2). Catalysed by acetyl-CoA/propionyl-CoA/long-chain acyl-CoA carboxylase, biotin carboxylase, biotin carboxyl carrier protein: ET445_15975.
- Malonyl-CoA + Acyl-carrier protein => Malonyl-[acyl-carrier protein]. Malonyl-CoA + Acyl-carrier protein <=> CoA + Malonyl-[acyl-carrier protein] (R01626, EC 2.3.1.39). Catalysed by [acyl-carrier-protein] S-malonyltransferase: ET445_12895.
- Very-long-chain acyl-CoA => Very-long-chain alpha-carboxyacyl-CoA. ATP + Very-long-chain acyl-CoA + HCO3- <=> ADP + Orthophosphate + Very-long-chain alpha-carboxyacyl-CoA (R13256, EC 6.4.1.-). Catalysed by acetyl-CoA/propionyl-CoA/long-chain acyl-CoA carboxylase, biotin carboxylase, biotin carboxyl carrier protein: ET445_15975; propionyl-CoA/long-chain acyl-CoA carboxylase carboxyl transferase subunit: ET445_15940.
- Apo-[acyl-carrier protein] => Acyl-carrier protein. CoA + Apo-[acyl-carrier protein] <=> Adenosine 3',5'-bisphosphate + Acyl-carrier protein (R01625, EC 2.7.8.7). Catalysed by holo-[acyl-carrier protein] synthase: ET445_07355.
